L-serine biosynthesis in Ancylomarina longa

Class: Amino-acid biosynthesis. Proteins placed by automatic annotation (unreviewed entries).

Sub-pathway: L-serine from 3-phospho-D-glycerate
Step 2 of 3: phosphoserine transaminase (EC 2.6.1.52). Genes: serC (DLK05_02475, A0A434AYD9)
  O-phospho-L-serine + 2-oxoglutarate = 3-phosphooxypyruvate + L-glutamate [RHEA:14329]
  4-(phosphooxy)-L-threonine + 2-oxoglutarate = (R)-3-hydroxy-2-oxo-4-phosphooxybutanoate + L-glutamate [RHEA:16573]
